MapMan bin: Protein modification > targeting peptide maturation > mitochondrion > preprotein processing peptidase (ICP55)
Species: Lotus japonicus
Database: MapMan bin assignment (PLAZA 5.0)
Identifier: 18.11.2.3
Parent bin: Protein modification > targeting peptide maturation > mitochondrion

Genes assigned to this bin (2):
- Lj5g0023373
- Lj4g0010059
